Organism: Nonomuraea longispora. Proteins placed by automatic annotation (unreviewed entries).

Member: pyridoxal 5'-phosphate synthase (glutamine hydrolyzing) (EC 4.3.3.6). Genes: pdxS (E1267_27690, A0A4R4N7Z6)
  aldehydo-D-ribose 5-phosphate + D-glyceraldehyde 3-phosphate + L-glutamine = pyridoxal 5'-phosphate + L-glutamate + phosphate + 3 H2O + H(+) [RHEA:31507]
Member: pyridoxal 5'-phosphate synthase (glutamine hydrolyzing) (EC 4.3.3.6); glutaminase (EC 3.5.1.2). Genes: pdxT (E1267_27700, A0A4R4N2U8)
  aldehydo-D-ribose 5-phosphate + D-glyceraldehyde 3-phosphate + L-glutamine = pyridoxal 5'-phosphate + L-glutamate + phosphate + 3 H2O + H(+) [RHEA:31507]
  L-glutamine + H2O = L-glutamate + NH4(+) [RHEA:15889]

Pathway: pyridoxal 5'-phosphate biosynthesis (cofactor biosynthesis) in Nonomuraea longispora.
